Guanine degradation in Halomonas elongata DSM 2581

Class: Purine metabolism. Proteins placed by automatic annotation (unreviewed entries).

Sub-pathway: xanthine from guanine
Step 1 of 1: guanine deaminase (EC 3.5.4.3). Genes: guaD (HELO_2463, E1VCJ2)
  guanine + H2O + H(+) = xanthine + NH4(+) [RHEA:14665]
